One subsystem of EMBL GEMs Spiroplasma taiwanense CT 1, a genome-scale metabolic model of Spiroplasma taiwanense CT 1: 3 reactions and 1 gene.
The model file names no subsystems; reactions are grouped by the subsystem or pathway that their identifiers have in BiGG, VMH, KEGG or MetaCyc, so a group may be only a fragment of its pathway.

- Betaine aldehyde + H2O + Nicotinamide adenine dinucleotide → Glycine betaine + 2 H+ + Nicotinamide adenine dinucleotide - reduced in the cytosol. Betaine-aldehyde dehydrogenase (EC 1.2.1.8), encoded by WP_020834622.1.
- Glycine + H+ + Lipoylprotein → CO2 + S Aminomethyldihydrolipoylprotein in the cytosol. Glycine-cleavage complex (EC 1.4.4.2), no gene assigned.
- Nicotinamide adenine dinucleotide + Dihydrolipoyl carrier protein LarG → H+ + Nicotinamide adenine dinucleotide - reduced + Lipoyl carrier protein LarG in the cytosol. Dihydrolipoamide dehydrogenase, no gene assigned.

Subsystem: Glycine, serine and threonine metabolism